Type III secretion system in Marivivens JLT3646

Genome GCF_001908835.1 (Alphaproteobacteria); 4 of 37 orthologous groups present.

- MltE, Lytic murein transglycosylase or regulatory protein (may contain LysM/invasin domain), includes type III secretion system proteins IagB/IpgF/YsaH (COG0741): BSK21_RS00240 (WP_067552078.1, 684 aa), BSK21_RS07020 (WP_067545266.1, 193 aa), BSK21_RS11845 (WP_067550749.1, 289 aa), BSK21_RS14865 (WP_067551922.1, 157 aa)
- SctL, Flagellar biosynthesis/Type III secretion system stator protein FliH/YscL/OrgB/HrpE, SctL family (COG1317): BSK21_RS14650 (WP_067551817.1, 189 aa)
- SctN, Flagellar biosynthesis/Type III secretion system ATPase FliI/YscN/InvC/EscN, SctN family (COG1157): BSK21_RS14750 (WP_067551861.1, 436 aa)
- SctQ, Flagellar biosynthesis/Type III secretion system protein FliN/YscQ/SpaO/HrcQ, SctQ family (COG1886): BSK21_RS14645 (WP_067551814.1, 91 aa)
Not found in this genome: FlgN (COG3418), LcrH (COG6021), LcrQ (COG6030), SctA (COG6009), SctB (COG6010), SctD (COG6011), SctE (COG5613), SctF (COG6012), SctG (COG3126), SctI (COG6013), SctJ (COG4669), SctK (COG6014), SctO (COG6015), SctP (COG6016), SctR (COG4790), SctS (COG4794), SctT (COG4791), SctU (COG4792), SctV (COG4789), SctW (COG6017), SycN (COG6023), TyeA (COG6024), YlqH (COG2257), YopE (COG6025), YopH (COG5599), YopM (COG4886), YopP (COG6026), YopR (COG6028), YopT (COG6029), YscB (COG6020), YscE (COG6019), YscG (COG6018), YscX (COG6022)
